DUMP biosynthesis in Hymenobacter jejuensis

Class: Pyrimidine metabolism. Proteins placed by automatic annotation (unreviewed entries).

Sub-pathway: dUMP from dCTP (dUTP route)
Step 2 of 2: dUTP diphosphatase (EC 3.6.1.23). Genes: dut (FHG12_11095, A0A5B8A1L7)
  dUTP + H2O = dUMP + diphosphate + H(+) [RHEA:10248]
